# Hedgehog signaling pathway - fly - Athalia rosae (coleseed sawfly)
KEGG pathway aroa04341
Organism: Athalia rosae (coleseed sawfly) (Eukaryotes > Animals > Insects > Hymenoptera)
The steps and any description are KEGG's general ones. This genome's genes are matched to them by orthology.
Class: Environmental Information Processing > Signal transduction

[Interactions and regulation (reference wiring, genes placed by orthology)]
* Key: -> activation, -| inhibition, => induced expression, =| repressed expression, --- binding, -+- dissociation, ..> indirect effect, -/- lost interaction, ... state change.
* ptc -| smo
* 105688509 [BOI] --- ptc
* Su(fu) --- ci
* cos --- ci; fu; Pka-C1/105690673 [PKA]; gish/105685782 [CSNK1A]/105693797 [CSNK1E]; 105686041 [GSK3B]
* 105686041 [GSK3B] -> ci (phosphorylation)
* gish/105685782 [CSNK1A]/105693797 [CSNK1E] -> ci (phosphorylation)
* Pka-C1/105690673 [PKA] -> ci (phosphorylation)
* Smurf -> ptc
* fu -| Su(fu)
* fu -> cos; ci (phosphorylation)
* Su(fu) -| ci
* cos --- smo
* gish/105685782 [CSNK1A]/105693797 [CSNK1E] -> smo (phosphorylation)
* Pka-C1/105690673 [PKA] -> smo (phosphorylation)
* Gprk2 -> smo (phosphorylation)
* The complex of slmb + Cul1 + SkpA + Roc1a ubiquitinates ci
* ci =| ptc; 105689277 [EN]
* Cul3 ubiquitinates ci
* ci => ptc; 105689277 [EN]

[Genes]
* ptc (105688976): protein patched [K06225]
* smo (105690271): protein smoothened isoform X1 [K06226]
* cos (105684443): kinesin-like protein costa [K06227]
* fu (105690966): serine/threonine-protein kinase fused isoform X1 [K06228; EC 2.7.11.1]
* 105690673: cAMP-dependent protein kinase catalytic subunit alpha-like [K04345; EC 2.7.11.11]
* Pka-C1 (105691125): cAMP-dependent protein kinase catalytic subunit 1 [K04345; EC 2.7.11.11]
* 105685782: casein kinase I-like [K08957; EC 2.7.11.1]
* gish (105686432): casein kinase I isoform X7 [K08958; EC 2.7.11.1]
* 105693797: casein kinase I isoform X1 [K08960; EC 2.7.11.1]
* 105686041: glycogen synthase kinase-3 beta isoform X1 [K03083; EC 2.7.11.26]
* ci (105693638): transcriptional activator cubitus interruptus isoform X1 [K16799]
* Su(fu) (105686085): suppressor of fused homolog [K06229]
* slmb (105688988): beta-TrCP isoform X1 [K03362]
* Cul1 (105685681): cullin-1 [K03347]
* SkpA (105690960): S-phase kinase-associated protein 1 [K03094]
* Roc1a (105690838): RING-box protein 1A isoform X1 [K03868; EC 2.3.2.32]
* 105689277: homeobox protein engrailed-2-like [K09319]
* 105692172: protein-cysteine N-palmitoyltransferase Rasp-like [K24678; EC 2.3.1.-]
* 105692189: protein-cysteine N-palmitoyltransferase Rasp isoform X1 [K24678; EC 2.3.1.-]
* 105687354: protein dispatched [K24680]
* 105688509: interference hedgehog-like isoform X1 [K20245]
* Smurf (105691952): E3 ubiquitin-protein ligase SMURF2 [K04678; EC 2.3.2.26]
* Gprk2 (105688464): G protein-coupled receptor kinase 5 isoform X1 [K08291; EC 2.7.11.16]
* Cul3 (105691864): cullin-3-A isoform X1 [K03869]
